Organism: Pisum sativum
Source: MapMan bin assignment (PLAZA 5.0)

Genes assigned to this bin (1):
- Psat2g166640

MapMan bin: Cell cycle organisation > DNA replication > elongation > DNA polymerase alpha complex > catalytic component POLA1
Identifier: 13.2.3.1.1
Parent bin: Cell cycle organisation > DNA replication > elongation > DNA polymerase alpha complex
